Ubiquinone biosynthesis in Acinetobacter baumannii ATCC 17978-VU

Genome GCF_001593425.2 (Gammaproteobacteria); 6 of 9 orthologous groups present.

- UbiC, Chorismate lyase (COG3161; EC 4.1.3.40): AUO97_RS00675 (WP_001231791.1, 169 aa)
  chorismate = 4-hydroxybenzoate + pyruvate
- UbiA, 4-hydroxybenzoate polyprenyltransferase (COG0382; EC 2.5.1.39): AUO97_RS00670 (WP_000205474.1, 292 aa)
  an all-trans-polyprenyl diphosphate + 4-hydroxybenzoate = a 4-hydroxy-3-(all-trans-polyprenyl)benzoate + diphosphate
- UbiH, 2-polyprenyl-6-methoxyphenol hydroxylase (COG0654; EC 1.14.13.240): AUO97_RS05835 (WP_001103537.1, 385 aa), AUO97_RS09170 (WP_000856574.1, 437 aa), AUO97_RS12425 (WP_001187369.1, 402 aa), AUO97_RS12430 (WP_001289778.1, 410 aa), AUO97_RS12640 (WP_000894319.1, 582 aa), AUO97_RS14295 (WP_000353517.1, 404 aa)
  a 2-(all-trans-polyprenyl)phenol + NADPH + O2 + H(+) = a 3-(all-trans-polyprenyl)benzene-1,2-diol + NADP(+) + H2O
- AarF, Probable protein kinase of UbiI (COG0661): AUO97_RS09175 (WP_000612214.1, 539 aa), AUO97_RS09380 (WP_001096917.1, 432 aa), AUO97_RS15930 (WP_000070800.1, 457 aa), AUO97_RS18845 (WP_005135027.1, 432 aa)
- UbiG, 2-polyprenyl-6-hydroxyphenol methylase (COG2227; EC 2.1.1.222): AUO97_RS07030 (WP_000080757.1, 237 aa)
  a 3-(all-trans-polyprenyl)benzene-1,2-diol + S-adenosyl-L-methionine = a 2-methoxy-6-(all-trans-polyprenyl)phenol + S-adenosyl-L-homocysteine + H(+)
- COQ7, Demethoxyubiquinone hydroxylase (COG2941; EC 1.14.99.60): AUO97_RS18795 (WP_001216787.1, 211 aa)
  a 5-methoxy-2-methyl-3-(all-trans-polyprenyl)benzene-1,4-diol + AH2 + O2 = a 3-demethylubiquinol + A + H2O
Not found in this genome: UbiD (COG0043), UbiX (COG0163), COQ4 (COG5031)
